L-serine biosynthesis in Deferribacter desulfuricans SSM1

Class: Amino-acid biosynthesis. Proteins placed by automatic annotation (unreviewed entries).

Sub-pathway: L-serine from 3-phospho-D-glycerate
Step 1 of 3: phosphoglycerate dehydrogenase (EC 1.1.1.95); 2-oxoglutarate reductase (EC 1.1.1.399). Genes: serA (DEFDS_0857, D3PCL0)
  (2R)-3-phosphoglycerate + NAD(+) = 3-phosphooxypyruvate + NADH + H(+) [RHEA:12641]
  (R)-2-hydroxyglutarate + NAD(+) = 2-oxoglutarate + NADH + H(+) [RHEA:49612]
